Organism: Symbiodinium microadriaticum. Proteins placed by automatic annotation (unreviewed entries).

Member: phosphoribulokinase (EC 2.7.1.19). Genes: AK812_SmicGene34407 (A0A1Q9CP43), AK812_SmicGene26567 (A0A1Q9D916)
  D-ribulose 5-phosphate + ATP = D-ribulose 1,5-bisphosphate + ADP + H(+) [RHEA:19365]

Pathway: Calvin cycle (carbohydrate biosynthesis) in Symbiodinium microadriaticum.
